Fatty acid synthesis in Oscillochloris trichoides DG 6
Subsystem of EMBL GEMs Oscillochloris trichoides DG 6, a genome-scale metabolic model of Oscillochloris trichoides DG 6. It holds 4 reactions and 2 genes.
The model file names no subsystems; reactions are grouped by the subsystem or pathway that their identifiers have in BiGG, VMH, KEGG or MetaCyc, so a group may be only a fragment of its pathway.

- Dodecanoyl-ACP (n-C12:0ACP) + 2 H+ + Malonyl-[acyl-carrier protein] + NADPH => Acyl carrier protein + CO2 + H2O + NADP+ + Cis-tetradec-7-enoyl-[acyl-carrier protein] (n-C14:1) in the cytosol. Fatty acid biosynthesis (n-C14:1), no gene assigned.
- Acetyl-CoA + 23 H+ + 8 Malonyl-CoA + 16 NADPH => 8 CO2 + 9 CoA + 7 H2O + 16 NADP+ + Octadecanoate (n-C18:0) in the cytosol. B-ketoacyl synthetase (octadecanoate) (EC 2.3.1.41), encoded by WP_006562537.1 and WP_044199388.1.
- Acetyl-CoA + 22 H+ + 8 Malonyl-CoA + 15 NADPH => 8 CO2 + 9 CoA + 7 H2O + 15 NADP+ + Octadecenoate (n-C18:1) in the cytosol. B-ketoacyl synthetase (n-C18:1), encoded by WP_006562537.1 and WP_044199388.1.
- Acetyl-CoA + 19 H+ + 7 Malonyl-CoA + 13 NADPH => 7 CO2 + 8 CoA + 6 H2O + Hexadecenoate (n-C16:1) + 13 NADP+ in the cytosol. B-ketoacyl synthetase (n-C16:1), encoded by WP_006562537.1 and WP_044199388.1.

Genes: WP_006562537.1, WP_044199388.1